MapMan bin: Cell cycle organisation > organellar DNA replication > RNA primer removal > mitochondrial RNA exonuclease
Species: Oropetium thomaeum
Database: MapMan bin assignment (PLAZA 5.0)
Identifier: 13.5.6.2
Parent bin: Cell cycle organisation > organellar DNA replication > RNA primer removal

Genes assigned to this bin (1):
- Ot_Chr4_g00612
